A KEGG organism pathway
Organism: Methanosphaerula palustris (Prokaryotes > Archaea > Methanobacteriota > Methanosphaerula)
Derived from the reference map by orthology, which does not show that the pathway is active here.

Reactions
  D-Ribose 5-phosphate + D-Glyceraldehyde 3-phosphate + L-Glutamine => Pyridoxal phosphate. D-Ribose 5-phosphate + D-Glyceraldehyde 3-phosphate + L-Glutamine <=> Pyridoxal phosphate + L-Glutamate + 3 H2O + Orthophosphate (R10089, EC 4.3.3.6). Catalysed by pyridoxal 5'-phosphate synthase pdxS subunit: Mpal_2228; pyridoxal 5'-phosphate synthase pdxT subunit: Mpal_2227.
  O-Phospho-4-hydroxy-L-threonine => 4-Hydroxy-L-threonine. O-Phospho-4-hydroxy-L-threonine + H2O <=> 4-Hydroxy-L-threonine + Orthophosphate (R05086, EC 4.2.3.1). Catalysed by threonine synthase: Mpal_1560.

This pathway is Vitamin B6 metabolism - Methanosphaerula palustris.
KEGG pathway mpl00750
Class: Metabolism > Metabolism of cofactors and vitamins

Modules complete in this genome
  Pyridoxal phosphate biosynthesis, R5P + glyceraldehyde-3P + glutamine => pyridoxal-P (M00916)
